Pathway: Complement and coagulation cascades - Vulpes lagopus (Arctic fox)
KEGG pathway vlg04610
Organism: Vulpes lagopus (Arctic fox) (Eukaryotes > Animals > Mammals > Carnivora)
Derived from the reference map by orthology, which does not show that the pathway is active here.
Class: Organismal Systems > Immune system

Interactions and regulation (reference wiring, genes placed by orthology)
  F7 activates Coagulation factor VIIa.
  C3 activates Complement C3(H2O).
  The complex of Complement C3(H2O) + CFD activates Complement C3(H2O)/Complement factor Bb.
  Complement C3(H2O)/Complement factor Bb activates C3.
  C3 activates Complement component 3b.
  SERPINC1/SERPINA5 inhibits Coagulation factor IXa.
  The complex of Coagulation factor IXa + Coagulation factor VIIIa activates F10.
  F10 activates Coagulation factor Xa.
  The complex of VWF + F8 activates Coagulation factor VIIIa.
  SERPINC1/SERPING1 inhibits Coagulation factor XIa, Coagulation factor XIIa and Plasma kallikrein.
  Coagulation factor XIIa activates 121489579 [F11].
  121489579 [F11] activates Coagulation factor XIa.
  Coagulation factor XIa activates F9.
  F9 activates Coagulation factor IXa.
  Plasma kallikrein activates F12, KNG1 and PLG.
  F12 activates Coagulation factor XIIa.
  KNG1 activates Bradykinin.
  Bradykinin activates BDKRB2.
  PLG activates Plasmin.
  Plasmin activates C3 and C5.
  C3 activates C3a anaphylatoxin.
  C3a anaphylatoxin activates C3AR1.
  C5 activates Complement component 5b and C5a anaphylatoxin.
  C5a anaphylatoxin activates 121484835 [C5AR1]/121484841 [C5AR1].
  SERPING1 inhibits C1QA group (C1QA, C1QB, C1QC, C1R, C1S) and the complex of MBL2 + MASP1/MASP2.
  C1QA group activates C4A and C2.
  C4A activates Complement component 4b/Complement component 2a.
  Complement component 4b/Complement component 2a activates C3.
  C2 activates Complement component 4b/Complement component 2a.
  The complex of MBL2 + MASP1/MASP2 activates C4A and C2.
  CFD activates the complex of Complement C3(H2O) + CFB.
  TFPI inhibits Coagulation factor VIIa and Coagulation factor Xa.
  The complex of F3 + Coagulation factor VIIa activates F10.
  The complex of Coagulation factor Xa + Coagulation factor Va activates F2.
  F2 activates Thrombin.
  Thrombin activates FGA/FGB/FGG, F13A1/F13B, F2R, F2RL2/F2RL3, CPB2, C3 and C5.
  F13A1/F13B activates Coagulation factor XIIIa.
  CPB2 inhibits Plasmin.
  FGA/FGB/FGG activates Fibrin.
  F5 activates Coagulation factor Va.
  SERPINA5 inhibits APC.
  APC inhibits SERPINE1/SERPINA5/SERPINE2.
  APC activates F2R.
  SERPINE1/SERPINA5/SERPINE2 inhibits PLAT and PLAU.
  PLAU activates PLG and PLAUR.
  PLAT activates PLG.
  The complex of Complement component 3b + CFD activates Complement component 3b/Complement factor Bb.
  Complement component 3b/Complement factor Bb activates C3.
  CFD activates the complex of Complement component 3b + CFB.
  CFHR5 inhibits CFH.
  SERPINC1/SERPINA5 inhibits Coagulation factor Xa.
  The complex of Thrombin + THBD + PROCR activates PROC.
  PROC activates APC.
  The complex of APC + PROS1 inhibits Coagulation factor Va and Coagulation factor VIIIa.
  A2M inhibits PLAU.
  SERPING1 inhibits PLAU.
  The complex of C4BPA group (C4BPA, C4BPB, CD46, 121492804 [CD46]) + CFI activates Complement component 4b.
  Complement component 4b/Complement component 2a/Complement component 3b activates C5.
  Complement component 3b/Complement factor Bb activates C5.
  The complex of CFI + CFH group (CFH, CD46, 121492857 [CR1], 121492804 [CD46]) activates Complement component 3b.
  Complement component 3b activates VSIG4 and 121492857 [CR1].
  SERPINC1 group (SERPINC1, SERPINA5, SERPIND1, SERPINE2) inhibits Thrombin.
  A2M inhibits Thrombin.
  A2M inhibits Plasmin.
  SERPINF2/SERPINE2/SERPING1 inhibits Plasmin.
  CD59 inhibits Complement component 5b.
  The complex of CFI + 121492857 [CR1] activates Complement iC3b.
  Complement iC3b activates VSIG4, 121492857 [CR1], CR2, ITGAM/ITGB2 and ITGAX/ITGB2.
  Complement component 3d activates CR2.
  CLU inhibits Complement component 5b.
  VTN inhibits the complex of C6 group (C6, C7, C8A, C8B, C8G, C9) + Complement component 5b.

Genes
  CPB2 (121476871): carboxypeptidase B2 [K01300; EC 3.4.17.20]
  F2 (121471389): prothrombin [K01313; EC 3.4.21.5]
  F10 (121477072): coagulation factor X isoform X1 [K01314; EC 3.4.21.6]
  PLG (121482051): plasminogen [K01315; EC 3.4.21.7]
  F7 (121477073): coagulation factor VII isoform X1 [K01320; EC 3.4.21.21]
  F9 (121483470): coagulation factor IX [K01321; EC 3.4.21.22]
  121489579: coagulation factor XI isoform X1 [K01323; EC 3.4.21.27]
  F12 (121487275): coagulation factor XII isoform X1 [K01328; EC 3.4.21.38]
  C1R (121480339): complement C1r subcomponent [K01330; EC 3.4.21.41]
  C1S (121480300): complement C1s subcomponent [K01331; EC 3.4.21.42]
  C2 (121500782): complement C2 isoform X1 [K01332; EC 3.4.21.43]
  CFI (121493423): complement factor I [K01333; EC 3.4.21.45]
  CFD (121494247): complement factor D [K01334; EC 3.4.21.46]
  CFB (121500776): complement factor B [K01335; EC 3.4.21.47]
  PLAT (121490107): tissue-type plasminogen activator [K01343; EC 3.4.21.68]
  PROC (121482037): vitamin K-dependent protein C [K01344; EC 3.4.21.69]
  PLAU (121488315): urokinase-type plasminogen activator [K01348; EC 3.4.21.73]
  KNG1 (121477507): kininogen [K03898]
  F8 (121482810): coagulation factor VIII [K03899]
  VWF (121479856): von Willebrand factor [K03900]
  F3 (121488021): tissue factor isoform X1 [K03901]
  F5 (121489589): coagulation factor V (labile factor) [K03902]
  FGA (121481467): fibrinogen alpha chain [K03903]
  FGB (121481626): fibrinogen beta chain [K03904]
  FGG (121481613): fibrinogen gamma chain isoform X1 [K03905]
  F13B (121474271): coagulation factor XIII B polypeptide [K03906]
  THBD (121477882): thrombomodulin [K03907]
  PROS1 (121493641): protein S [K03908]
  TFPI (121471992): tissue factor pathway inhibitor isoform X1 [K03909]
  A2M (121480031): alpha-2-macroglobulin [K03910]
  SERPINC1 (121490252): antithrombin-III [K03911]
  SERPIND1 (121475274): heparin cofactor 2 [K03912]
  SERPINA5 (121493941): plasma serine protease inhibitor [K03913]
  F2R (121489615): proteinase-activated receptor 1 [K03914]
  BDKRB2 (121493697): bradykinin receptor B2 [K03916]
  F13A1 (121500291): coagulation factor XIII A chain [K03917; EC 2.3.2.13]
  SERPINE1 (121487837): plasminogen activator inhibitor 1 [K03982]
  SERPINF2 (121473178): alpha-2-antiplasmin [K03983]
  PLAUR (121476068): urokinase plasminogen activator surface receptor [K03985]
  C1QA (121496521): complement C1q subcomponent subunit A [K03986]
  C1QB (121496501): complement C1q subcomponent subunit B [K03987]
  C1QC (121496494): complement C1q subcomponent subunit C [K03988]
  C4A (121500739): complement component 4 [K03989]
  C3 (121494843): complement component 3 [K03990]
  MBL2 (121488377): mannose-binding lectin [K03991]
  MASP1 (121477498): mannan-binding lectin serine protease 1 [K03992; EC 3.4.21.-]
  MASP2 (121496717): mannan-binding lectin serine protease 2 isoform X1 [K03993; EC 3.4.21.104]
  C5 (121494840): complement component 5 [K03994]
  C6 (121487626): complement component 6 [K03995]
  C7 (121487190): complement component 7 [K03996]
  C8A (121499959): complement component 8 subunit alpha [K03997]
  C8B (121500472): complement component 8 subunit beta [K03998]
  C8G (121473808): complement component 8 subunit gamma [K03999]
  C9 (121487960): complement component 9 [K04000]
  SERPING1 (121471357): C1 inhibitor [K04001]
  C4BPA (121473637): complement component 4 binding protein alpha [K04002]
  C4BPB (121496308): complement component 4 binding protein beta [K04003]
  CFH (121501783): complement factor H [K04004]
  CD55 (121499647): complement decay-accelerating factor isoform X1 [K04006]
  121492804: membrane cofactor protein-like [K04007]
  CD46 (121492815): membrane cofactor protein isoform X1 [K04007]
  CD59 (121472291): CD59 glycoprotein [K04008]
  C3AR1 (121479958): C3a anaphylatoxin chemotactic receptor [K04009]
  121484835: C5a anaphylatoxin chemotactic receptor 1 [K04010]
  121484841: C5a anaphylatoxin chemotactic receptor 1-like [K04010]
  121492857: complement receptor type 1-like isoform X1 [K04011]
  CR2 (121492856): complement receptor type 2 [K04012]
  F2RL2 (121489670): coagulation factor II (thrombin) receptor-like 2 [K04235]
  F2RL3 (121495758): proteinase-activated receptor 4 [K04236]
  VTN (121472853): vitronectin [K06251]
  ITGAM (121488350): integrin alpha-M [K06461]
  ITGAX (121486102): LOW QUALITY PROTEIN: integrin alpha-X [K06462]
  ITGB2 (121479390): integrin beta-2 isoform X1 [K06464]
  PROCR (121478451): endothelial protein C receptor [K06557]
  SERPINE2 (121480823): glia-derived nexin [K16643]
  CLU (121497648): clusterin [K17252]
  VSIG4 (121482378): V-set and immunoglobulin domain-containing protein 4 [K19822]
  CFHR5 (121471639): complement factor H-related protein 5 [K23817]
  ADTRP (121501024): androgen-dependent TFPI-regulating protein [K29010]
